Riboflavin/FAD biosynthesis in Naasia aerilata NBRC 108725

Genome GCF_030296595.1 (Actinomycetota); 8 of 12 orthologous groups present.

- ribA, GTP cyclohydrolase II (COG0807; EC 3.5.4.25): QUE51_RS08395 (WP_286279047.1, 427 aa)
  GTP + 4 H2O = 2,5-diamino-6-hydroxy-4-(5-phosphoribosylamino)-pyrimidine + formate + 2 phosphate + 3 H(+)
- ArfB, 2-amino-5-formylamino-6-ribosylaminopyrimidin-4-one 5'-monophosphate deformylase (COG1402; EC 3.5.1.102): QUE51_RS07595 (WP_286278919.1, 261 aa)
  2-amino-5-formylamino-6-(5-phospho-D-ribosylamino)pyrimidin-4(3H)-one + H2O = 2,5-diamino-6-(1-D-ribosylamino)pyrimidin-4(3H)-one 5'-phosphate + formate + H(+)
- RibD2, 5-amino-6-(5-phosphoribosylamino)uracil reductase (COG1985; EC 1.1.1.193): QUE51_RS13520 (WP_286276885.1, 240 aa)
  5-amino-6-(5-phospho-D-ribitylamino)uracil + NADP(+) = 5-amino-6-(5-phospho-D-ribosylamino)uracil + NADPH + H(+)
- RibB, 3,4-dihydroxy-2-butanone 4-phosphate synthase (COG0108; EC 4.1.99.12): QUE51_RS08395 (WP_286279047.1, 427 aa)
  D-ribulose 5-phosphate = (2S)-2-hydroxy-3-oxobutyl phosphate + formate + H(+)
- RibE, 6,7-dimethyl-8-ribityllumazine synthase (COG0054; EC 2.5.1.78): QUE51_RS08390 (WP_286279046.1, 160 aa)
  (2S)-2-hydroxy-3-oxobutyl phosphate + 5-amino-6-(D-ribitylamino)uracil = 6,7-dimethyl-8-(1-D-ribityl)lumazine + phosphate + 2 H2O + H(+)
- RibC, Riboflavin synthase (COG0307; EC 2.5.1.9): QUE51_RS08400 (WP_286279049.1, 215 aa)
  2 6,7-dimethyl-8-(1-D-ribityl)lumazine + H(+) = 5-amino-6-(D-ribitylamino)uracil + riboflavin
- RibF1, FAD synthase (COG0196; EC 2.7.7.2): QUE51_RS17265 (WP_286277550.1, 315 aa)
  FMN + ATP + H(+) = FAD + diphosphate
- RibL, FAD synthase (COG0615; EC 2.7.7.2): QUE51_RS08975 (WP_286279186.1, 155 aa)
  FMN + ATP + H(+) = FAD + diphosphate
Not found in this genome: gch3 (COG2429), RibD1 (COG0117), RibCA (COG1731), RifK (COG1339)
